A KEGG organism pathway
Organism: Bacillus zhangzhouensis (Prokaryotes > Bacteria > Bacilli > Bacillus)
Projected from a reference pathway through KEGG orthologs, so not all of it need apply to this organism.
Only part of this genome's gene assignments is listed here.

[Interactions and regulation (reference wiring, genes placed by orthology)]
* Orthophosphate is linked to the complex of pstB + pstA + pstC (relation type not given).
* L-Glutamine is linked to NF868_16095 [glnQ] (relation type not given).
* Teichoic acid is linked to tagH (relation type not given).
* Alkanesulfonate is linked to NF868_03820 [ssuB] (relation type not given).
* L-Aspartate/L-Glutamate/L-Glutamine is linked to NF868_10735 [peb1C] (relation type not given).
* Molybdate is linked to the complex of modB + modA (relation type not given).
* L-Cystine is linked to the complex of NF868_01805 [tcyC] + NF868_01690 [tcyA] (relation type not given).
* L-Arginine/L-Lysine/L-Histidine is linked to NF868_09695 [artR] (relation type not given).
* Maltose/Maltodextrin is linked to ugpC (relation type not given).
* Betaine/Choline/L-Proline is linked to the complex of opuAA + opuAB (relation type not given).
* Betaine/Choline/L-Proline is linked to NF868_14250 [opuA] (relation type not given).
* Galactose oligosaccharide/Cyclomaltodextrin/Maltodextrin is linked to ugpC (relation type not given).
* Melibiose/Raffinose/Isomaltotriose is linked to ugpC (relation type not given).
* Mannitol/D-Sorbitol is linked to ugpC (relation type not given).
* D-Methionine is linked to metQ (relation type not given).
* Sucrose/Maltose/alpha,alpha-Trehalose is linked to ugpC (relation type not given).
* Dipeptide is linked to NF868_05520 [dppE] (relation type not given).
* Nickel(2+) is linked to the complex of NF868_14450 [nikE] + NF868_14455 [nikD] + nikA (relation type not given).
* Cellobiose is linked to ugpC (relation type not given).
* alpha-1,5-L-Arabinobiose/alpha-1,5-L-Arabinotriose/alpha-1,5-L-Arabinotetraose is linked to ugpC (relation type not given).
* Chitobiose is linked to ugpC (relation type not given).
* Fe(III)dicitrate is linked to NF868_13760 [fecE] (relation type not given).
* Manganese is linked to NF868_14120 [mntA] (relation type not given).
* D-Glucose/D-Mannose is linked to ugpC (relation type not given).
* Adenosine/Inosine/Uridine is linked to NF868_13380 [nupC] (relation type not given).
* Zinc cation is linked to the complex of NF868_10215 [znuC] + NF868_12725 [znuA] (relation type not given).
* Biotin is linked to NF868_10705 [bioY] (relation type not given).
* Biotin is linked to the complex of NF868_16710 [ecfT] + NF868_10705 [bioY] (relation type not given).

[Genes]
* opuAA (NF868_01520): glycine/proline betaine ABC transporter ATP-binding protein OpuAA [K02000; EC 7.6.2.9]
* opuAB (NF868_01525): glycine betaine/proline transport system permease protein [K02001]
* modB (NF868_14080): molybdate transport system permease protein [K02018]
* modA (NF868_14075): molybdate transport system substrate-binding protein [K02020]
* pstB (NF868_10130): phosphate ABC transporter ATP-binding protein PstB [K02036; EC 7.3.2.1]
* pstB (NF868_10135): phosphate ABC transporter ATP-binding protein PstB [K02036; EC 7.3.2.1]
* pstC (NF868_10145): phosphate transport system permease protein [K02037]
* pstA (NF868_10140): phosphate transport system permease protein [K02038]
* metQ (NF868_13815): D-methionine transport system substrate-binding protein [K02073]
* NF868_01690: transporter substrate-binding domain-containing protein [K02424]
* NF868_10705: biotin transporter BioY [K03523]
* NF868_14250: betaine/proline/choline family ABC transporter ATP-binding protein [K05847; EC 7.6.2.9]
* tagH (NF868_15030): teichoic acids export ABC transporter ATP-binding subunit TagH [K09693; EC 7.5.2.4]
* ftsX (NF868_14785): cell division transport system permease protein [K09811]
* ftsE (NF868_14790): cell division transport system ATP-binding protein [K09812]
* NF868_12725: zinc ABC transporter substrate-binding protein [K09815]
* NF868_10215: metal ABC transporter ATP-binding protein [K09817; EC 7.2.2.20]
* NF868_01805: amino acid ABC transporter ATP-binding protein [K10010; EC 7.4.2.1]
* NF868_16095: amino acid ABC transporter ATP-binding protein [K10038; EC 7.4.2.1]
* NF868_10735: amino acid ABC transporter ATP-binding protein [K10041; EC 7.4.2.1]
* ugpC (NF868_04210): multiple sugar transport system ATP-binding protein [K10112; EC 7.5.2.-]
* NF868_14450: dipeptide/oligopeptide/nickel ABC transporter ATP-binding protein [K10824; EC 7.2.2.11]
* NF868_03820: ABC transporter ATP-binding protein [K15555; EC 7.6.2.14]
* nikA (NF868_14470): nickel transport system substrate-binding protein [K15584]
* NF868_14455: ABC transporter ATP-binding protein [K15587; EC 7.2.2.11]
* cydC (NF868_16170): ATP-binding cassette, subfamily C, bacterial CydC [K16012]
* cydD (NF868_16175): ATP-binding cassette, subfamily C, bacterial CydD [K16013]
* NF868_05520: peptide ABC transporter substrate-binding protein [K16199]
* NF868_16710: energy-coupling factor transporter transmembrane protein EcfT [K16785]
* NF868_12545: ABC transporter permease [K16919]
* NF868_14120: metal ABC transporter ATP-binding protein [K19973; EC 7.2.2.5]
* NF868_09695: amino acid ABC transporter ATP-binding protein [K23060; EC 7.4.2.1]
* NF868_13760: ABC transporter ATP-binding protein [K23184; EC 7.2.2.18]
* NF868_13380: ABC transporter permease [K23536]

The pathway described above: ABC transporters - Bacillus zhangzhouensis
KEGG pathway bzh02010
Class: Environmental Information Processing > Membrane transport
